# DNA damage response > homologous recombination repair (HR) > Smc5-Smc6 complex > NSE5-NSE6 subcomplex

Organism: Musa acuminata
Source: MapMan bin assignment (PLAZA 5.0)

DNA damage response > homologous recombination repair (HR) > Smc5-Smc6 complex > NSE5-NSE6 subcomplex > component NSE5 (1):
Ma03_g24470

DNA damage response > homologous recombination repair (HR) > Smc5-Smc6 complex > NSE5-NSE6 subcomplex > component NSE6/SNI1 (1):
Ma10_g26050

Identifier: 14.3.6.3
Parent bin: DNA damage response > homologous recombination repair (HR) > Smc5-Smc6 complex
Child terms with annotated genes: DNA damage response > homologous recombination repair (HR) > Smc5-Smc6 complex > NSE5-NSE6 subcomplex > component NSE5 (1); DNA damage response > homologous recombination repair (HR) > Smc5-Smc6 complex > NSE5-NSE6 subcomplex > component NSE6/SNI1 (1)
